Regulon: LOC105050725 targets
Species: Elaeis guineensis
Database: PlantRegMap
Product: WRKY transcription factor WRKY76
Method: promoter scan with the factor's binding motif, no further support

Genes with the motif in their promoter (336):
LOC105033018, LOC105035003, LOC105043450, psbH, LOC105042579, LOC105043148, LOC105041072, LOC105060635, LOC105036363, LOC105048243, LOC105053124, LOC105043498, LOC105054247, LOC105032332, LOC105055743, LOC105037638, LOC105053681, LOC105056590, LOC105048907, LOC105052878, LOC105061190, LOC105039757, TRNAS-GCU, LOC105045533, LOC105033425,
LOC105053163, LOC105056938, LOC105042853, LOC105056977, LOC105051988, LOC105058385, LOC105061173, LOC105057288, LOC105057226, LOC105053241, LOC105056756, LOC105048010, LOC105060085, LOC105050610, LOC105052904, LOC105035527, LOC105041302, LOC105048412, LOC105054853, LOC105045115, LOC105047386, LOC105040814, LOC105051897, LOC105043389, LOC105060376,
LOC105041681, LOC105037800, LOC105040820, LOC105039012, LOC105044735, LOC105043568, LOC105050512, LOC105054476, LOC105039825, LOC105038660, LOC105032322, LOC105033855, LOC105044126, LOC105051980, LOC105048388, LOC105042783, LOC105035782, LOC105052298, LOC105043140, LOC105044533, LOC105044820, LOC105052820, LOC105047536, LOC105034775, LOC105036923,
LOC105053018, LOC105052027, LOC105046889, LOC105041023, LOC105056984, LOC105052959, LOC105046871, LOC105047753, LOC105043088, LOC105058828, LOC105034737, LOC105061192, LOC105038956, LOC105038296, LOC105061377, LOC105044536, LOC105054617, LOC105039688, LOC105061055, LOC105053136, LOC105043889, LOC105056749, LOC105041320, LOC105043795, LOC105040592,
LOC105047806, LOC105042686, LOC105040590, LOC105040058, LOC105050596, LOC105055617, LOC105057412, LOC105045944, LOC105033829, LOC105048351, LOC105054459, LOC105053350, LOC105056180, LOC105049202, LOC105037067, LOC105047352, LOC105060939, LOC105048982, LOC105058679, LOC105045447, LOC105052971, LOC105040068, LOC105034057, LOC105044139, LOC105036160,
LOC105037216, LOC105046218, LOC105036338, LOC105057632, LOC105041606, LOC105056103, LOC105051949, LOC105047493, LOC105041133, LOC105060703, LOC105035377, psbN, LOC105051319, LOC105056945, LOC105057183, LOC105037922, LOC105051644, LOC105053159, LOC105053213, LOC105039691, LOC105042180, LOC105032337, LOC105050509, LOC105049139, LOC105049641,
LOC105038453, LOC105049852, LOC105052663, TRNAI-AAU, LOC105035859, LOC105032189, LOC105040768, LOC105043160, LOC105033575, LOC105042897, LOC105059180, LOC105043993, LOC105050948, LOC105059497, LOC105056087, LOC105049885, LOC105057353, LOC105059964, LOC105050086, LOC105041576, LOC105042211, LOC105034432, LOC105049149, LOC105048851, LOC105046553,
LOC105058473, LOC105038245, LOC105059311, LOC105058871, LOC105048525, LOC105051633, LOC105049888, LOC105044777, LOC105042526, LOC105040664, LOC105037095, LOC105051049, LOC105039277, LOC105035498, LOC105058620, LOC105047823, LOC105045109, LOC105055317, LOC105036621, LOC105043262, LOC105039105, LOC105053576, LOC105060678, LOC105044791, LOC105037363,
LOC105041992, LOC105034169, TRNAG-UCC, LOC105056736, LOC105051405, LOC105049937, LOC105042609, LOC105032354, LOC105058517, LOC105034198, LOC105051169, LOC105039013, LOC105037892, LOC105037918, LOC105039307, LOC105047214, LOC105035000, LOC105031981, LOC105060472, LOC105045574, LOC105047681, LOC105055322, LOC105041537, LOC105056259, LOC105035506,
LOC105034800, LOC105035687, LOC105038034, LOC105048607, LOC105047208, LOC105049150, LOC105044738, LOC105043410, LOC105045016, LOC105054023, LOC105057924, LOC105045324, LOC105052370, LOC105033965, LOC105053606, LOC105043196, LOC105043247, LOC105056092, LOC105058678, LOC105045565, LOC105044556, LOC105055424, LOC105033966, LOC105037703, LOC105036422,
LOC105038825, LOC105053152, LOC105047338, LOC105034051, LOC105051545, LOC105042725, LOC105061142, LOC105032125, LOC105046703, LOC105060608, LOC105059533, LOC105055162, LOC105056847, LOC105053691, LOC105060220, LOC105040582, LOC105035996, LOC105051790, LOC105034178, LOC105047535, LOC105050015, LOC105034891, LOC105054858, LOC105055620, LOC105036645,
LOC105036561, LOC105033635, LOC105034352, LOC105048765, LOC105032375, LOC105055166, LOC105057045, LOC105048048, LOC105052127, LOC105034398, LOC105059244, LOC105036477, LOC105040993, petB, LOC105039044, LOC105040591, LOC105035832, LOC105051171, LOC105045640, LOC105043714, LOC105039411, LOC105054886, LOC105044343, LOC105051284, LOC105042699,
LOC105032483, LOC105043413, LOC105040471, LOC105051492, LOC105038735, LOC105042592, LOC105044243, LOC105060741, LOC105061570, LOC105057232, LOC105042688, LOC105055796, LOC105039483, LOC105049317, LOC105051871, LOC105039144, LOC105057731, LOC105043044, LOC105032633, LOC105038165, LOC105058391, LOC105061383, LOC105035520, LOC105057664, LOC105034339,
TRNAA-CGC, LOC105048526, LOC105055905, LOC105045760, LOC105055559, LOC105054847, LOC105040076, LOC105056500, LOC105060705, LOC105059806, LOC105043547
